Organism: Streptomyces violaceusniger. Proteins placed by automatic annotation (unreviewed entries).

Member: CDP-diacylglycerol--glycerol-3-phosphate 1-phosphatidyltransferase (EC 2.7.8.5). Genes: SVIO_077530 (A0A4D4LDI0)
  a CDP-1,2-diacyl-sn-glycerol + sn-glycerol 3-phosphate = a 1,2-diacyl-sn-glycero-3-phospho-(1'-sn-glycero-3'-phosphate) + CMP + H(+) [RHEA:12593]
Other members. Genes: SVIO_018800 (A0A4D4KXJ8)

Pathway: phospholipid metabolism (lipid metabolism) in Streptomyces violaceusniger.
